# Vesicle trafficking > post-Golgi trafficking > target membrane fusion > membrane fusion complexes > Qc-type SNARE components > Bs14-group component

Organism: Eragrostis curvula
Source: MapMan bin assignment (PLAZA 5.0)

Genes assigned to this bin (4):
EJB05_01692, EJB05_19167, EJB05_46801, EJB05_47602

Identifier: 22.3.5.1.4.4
Parent bin: Vesicle trafficking > post-Golgi trafficking > target membrane fusion > membrane fusion complexes > Qc-type SNARE components
